Organism: Thermogladius calderae 1633, genome GCF_000264495.1 (Crenarchaeota); 3 of 4 orthologous groups of one pathway present.

- SerA, Phosphoglycerate dehydrogenase (COG0111; EC 1.1.1.95): TCELL_RS00545 (WP_048162799.1, 306 aa)
  (2R)-3-phosphoglycerate + NAD(+) = 3-phosphooxypyruvate + NADH + H(+)
- SerB, Phosphoserine phosphatase (COG0560; EC 3.1.3.3): TCELL_RS06735 (WP_014737985.1, 221 aa)
  (1) O-phospho-L-serine + H2O = L-serine + phosphate. (2) O-phospho-D-serine + H2O = D-serine + phosphate
- GlyA, Glycine/serine hydroxymethyltransferase (COG0112; EC 2.1.2.1): TCELL_RS04180 (WP_014737475.1, 437 aa)
  (6R)-5,10-methylene-5,6,7,8-tetrahydrofolate + glycine + H2O = (6S)-5,6,7,8-tetrahydrofolate + L-serine
Not found in this genome: SerC (COG1932)

Pathway or system: Serine biosynthesis.
